L-serine biosynthesis in Microbulbifer agarilyticus

Class: Amino-acid biosynthesis. Proteins placed by automatic annotation (unreviewed entries).

Sub-pathway: L-serine from 3-phospho-D-glycerate
Step 1 of 3: phosphoglycerate dehydrogenase (EC 1.1.1.95); 2-oxoglutarate reductase (EC 1.1.1.399). Genes: Mag101_15840 (A0A1Q2M8S1)
  (2R)-3-phosphoglycerate + NAD(+) = 3-phosphooxypyruvate + NADH + H(+) [RHEA:12641]
  (R)-2-hydroxyglutarate + NAD(+) = 2-oxoglutarate + NADH + H(+) [RHEA:49612]
Step 2 of 3: phosphoserine transaminase (EC 2.6.1.52). Genes: serC (Mag101_10160, A0A1Q2M5J8)
  O-phospho-L-serine + 2-oxoglutarate = 3-phosphooxypyruvate + L-glutamate [RHEA:14329]
  4-(phosphooxy)-L-threonine + 2-oxoglutarate = (R)-3-hydroxy-2-oxo-4-phosphooxybutanoate + L-glutamate [RHEA:16573]
Step 3 of 3: phosphoserine phosphatase (EC 3.1.3.3). Genes: Mag101_16335 (A0A1Q2M8M1)
  O-phospho-L-serine + H2O = L-serine + phosphate [RHEA:21208]
  O-phospho-D-serine + H2O = D-serine + phosphate [RHEA:24873]
